UDP-α-D-glucuronate biosynthesis (from myo-inositol)

Organism: Zea mays Ki11
Source: MaizeGDB_E2P2_Ki11 E2P2 pathway table (computationally predicted pathway/genome database)

Identifier: PWY-4841
Synonyms: UDP-D-GlcA biosynthesis; UDP-D-glucuronic acid biosynthesis; inositol oxidation pathway
Pathway class: Cyclitol Degradation; UDP-sugar Biosynthesis
Linked pathways: UDP-α-D-glucuronate -> UDP-α-D-galacturonate biosynthesis I (from UDP-D-glucuronate) -> UDP-α-D-xylose biosynthesis
Evidence in the reference record: experimental
References: PMID 14976233, 15660207, 11554483, 5570433

Summary (from the reference record of this pathway):
General Background In plants, a large amount of the cell-wall biomass is derived from the precursor UDP-glucuronate (UDP-GlcA) through the complex interconversion of nucleotide sugars (for review see [PMID 15134748]). UDP-GlcA is converted to a number of other sugars including UDP-galacturonate, UDP-xylose and UDP-arabinose. UDP-GlcA is synthesized in plants via two independent routes. The more predominant route involves the direct oxidation of UDP-glucose by UDP-glucose dehydrogenase (see UDP-α-D-glucose + H2O + 2 NAD+ => UDP-α-D-glucuronate + 2 NADH + 3 H+). A second pathway (this pathway) however has been described in plants and relies on the oxygenation of myo-inositol. Free myo-inositol is synthesized from glucose-6-phosphate, phytate or acquired from exogenous sources. Key Notes on the Enzymes: Within the inositol oxygenase pathway, myo-inositol is converted into free GlcA by myo-inositol oxygenase (MIOX, EC 1.13.99.1). This enzyme is a key committing step in the pathway as it catalyzes the thermodynamically irreversible oxygenative cleavage of myo-inositol to GlcA. The second step of the pathway involves the conversion of GlcA into GlcA 1-phosphate. This reaction is catalyzed by a glucuronokinase in the presence of ATP and Mg2+. This catalytic activity has been reported in several plants (for example, Zea mays, Nicotiana tabacum, and Glycine max ). It was first characterized in more detail only in Phaseolus aureus and Lilium longifolium [PMID 192151, 13661996], but work on the latter enzyme eventually allowed for the identification of a full-length functional glucuronokinase in Arabidopsis thaliana [PMID 19951951]. The last step of the pathway is catalyzed by enzymes with UDP-glucuronate pyrophosphate activity. One enzyme partially purified from barley seedlings was shown to catalyze the conversion of GlcA 1-phosphate into UDP-GlcA [PMID 5570433]. The study of this enzyme suggested that the production of UDP-GlcA from myo-inositol might be the predominant route in young barley seedlings. A second enzyme isolated from pea sprouts was also shown to catalyze this reaction. Interestingly, this enzyme was able to convert a wide range of monosaccharides 1-phosphate to their activated UDP-sugar form. This enzyme was postulated to be involved in the formation of UDP-sugars at the end of salvage pathways in higher plants [PMID 15326166].

Reactions in order:
1. dioxygen + myo-inositol => aldehydo-D-glucuronate + H+ + H2O (EC 1.13.99.1; MYO-INOSITOL-OXYGENASE-RXN)
   enzyme: inositol oxygenase, encoded by Zm00030ab386970
2. D-glucopyranuronate + ATP => α-D-glucuronate 1-phosphate + ADP + H+ (EC 2.7.1.43; GLUCURONOKINASE-RXN)
   enzyme: glucuronokinase, encoded by Zm00030ab025660
3. H+ + α-D-glucuronate 1-phosphate + UTP <=> UDP-α-D-glucuronate + diphosphate (EC 2.7.7.44; 2.7.7.44-RXN)
   enzyme: glucuronate-1-phosphate uridylyltransferase, encoded by Zm00030ab228290, Zm00030ab273490

Genes (4): Zm00030ab386970, Zm00030ab025660, Zm00030ab228290, Zm00030ab273490
